Organism: Cannabis sativa
Source: PlantRegMap (part 2 of 2)
Method: promoter scan with the factor's binding motif, no further support

Genes with the motif in their promoter, continued:
PK14625.2_2, PK24653.1, PK03415.1, PK10672.2, PK03853.1, PK29272.1, PK06784.1_4, PK05565.1, PK27656.2_2, PK19104.1_2, PK17084.1_2, PK10978.1, PK17878.1, PK23570.1, PK13802.2, PK04628.1, PK19868.1, PK04473.1_4, PK17150.2, PK16897.1_2, PK11259.2, PK00011.4_2, PK23621.1_3, PK04490.1, PK22558.1,
PK14781.2_2, PK10196.2, PK21144.2, PK26666.1, PK24253.1_5, PK01211.1, PK07525.1, PK23481.1, PK29147.1_6, PK28979.1, PK02487.1_3, PK08464.2, PK17580.2, PK28275.1_2, PK13585.1_4, PK12992.1, PK26002.1_2, PK24903.1, PK23899.2, PK01970.1_29, PK15239.1, PK25691.1_3, PK06043.1, PK13820.1, PK09693.1,
PK26908.1_2, PK29833.1_3, PK16366.1_2, PK24291.1_3, PK22925.1_2, PK18794.2, PK02105.1_2, PK13646.2_2, PK19813.3_3, PK01630.1, PK11231.1_2, PK04437.1_6, PK21445.1, PK27496.1, PK05791.1, PK08028.1_2, PK08024.1, PK07651.4, PK15234.1, PK29525.1_2, PK14470.5, PK01213.1, PK14011.4, PK28569.1, PK04302.1_2,
PK01192.3, PK22681.1_4, PK14356.1_5, PK27730.1, PK07757.1, PK26451.1, PK29771.1_2, PK23776.1_2, PK08967.2, PK20274.1, PK09574.3, PK09851.1_2, PK04199.1, PK27506.1, PK04442.1, PK09372.3, PK18965.2, PK29577.1, PK00050.1, PK09855.1, PK05629.1, PK06888.1_3, PK22634.1_2, PK18093.1_2, PK10239.2,
PK09326.3_3, PK20786.2_4, PK10650.1, PK23627.1_2, PK20155.1_2, PK21005.1_6, PK09993.5_2, PK19389.1_7, PK26098.1, PK18466.1, PK04392.1, PK03627.1, PK01133.1, PK19656.1_3, PK04898.1, PK13066.1_2, PK06273.1_4, PK17722.1_2, PK29602.1, PK11747.1_3, PK13585.1_5, PK17291.9_2, PK20266.1, PK19169.1_3, PK22647.1,
PK10749.1_2, PK02978.2, PK02194.4, PK04011.1, PK18559.1, PK01970.1_21, PK27972.2_2, PK17081.1, PK20509.1, PK04100.2_4, PK24242.1_2, PK09561.1_2, PK05534.2, PK18983.1, PK21480.1, PK11752.2, PK02530.2_5, PK06111.2, PK01447.1_4, PK27693.1_2, PK10807.1_3, PK24188.1, PK01323.1_2, PK08273.1, PK00996.1,
PK05397.1_2, PK03472.1, PK27194.1, PK01595.1, PK03026.1_2, PK18016.1_2, PK23086.1, PK14841.1, PK13532.1_4, PK22111.1, PK28896.1, PK26346.1, PK03861.12, PK09326.3, PK29272.1_3, PK09326.3_6, PK26201.1, PK02987.4_67, PK06896.1_3, PK12590.1, PK06693.2_13, PK14369.1, PK29471.1, PK01923.1_2, PK05051.1,
PK18604.1_3, PK25630.1, PK12094.3, PK10433.1_2, PK13070.1_3, PK17673.1, PK04678.1, PK09392.1, PK09339.1_2, PK07832.3_2, PK07764.1, PK10023.1_2, PK08855.2, PK28551.1, PK05861.1_2, PK02987.4_120, PK10239.1, PK17546.1, PK01688.1, PK23413.1, PK15616.1, PK08931.1, PK13035.1_5, PK03251.1_2, PK20521.1_3,
PK26358.1, PK19949.1, PK10001.1, PK17844.1, PK26909.1_2, PK14294.1_3, PK19155.1_2, PK27070.1_62, PK14948.1, PK02110.1, PK29134.1_2, PK20742.1, PK18632.1_2, PK04248.1, PK14769.1_3, PK11771.2_2, PK13585.1_3, PK13857.1, PK11402.1_2, PK29737.1, PK07124.2_2, PK06860.1, PK21278.1, PK19952.2_3, PK03502.1,
PK29134.1, PK14785.1, PK10666.9, PK11378.1_2, PK28941.1, PK18820.1, PK27049.1, PK19702.1_4, PK02649.1_3, PK13312.4, PK23459.1_4, PK16735.6, PK11442.1_2, PK03392.1, PK10983.4_12, PK00394.1_2, PK03643.5, PK06856.1, PK27594.1_2, PK14702.1, PK12992.1_2, PK20599.2_2, PK11785.1_2, PK27675.1, PK25894.1_2,
PK04322.1, PK15735.1_3, PK20521.1_2, PK03355.2_2, PK10443.2_2, PK16480.1_5, PK10443.1_3, PK22984.1, PK03973.2_2, PK02677.2_182, PK00330.1_3, PK13550.2, PK07264.1, PK01881.1_3, PK19169.1_2, PK04450.1_2, PK19701.1, PK18632.1, PK29056.1, PK19997.1, PK09534.1_6, PK01682.1, PK03365.1, PK13408.2_2, PK29868.1,
PK12088.1, PK21711.1_2, PK00544.2_2, PK04286.1, PK17275.1_5, PK20979.1_2, PK09562.1, PK13438.1_2, PK14696.1_5, PK07441.1, PK12053.1, PK16063.1, PK06624.1, PK28179.1, PK27873.1, PK02620.2_2, PK22994.1, PK14144.1, PK03298.1_2, PK01534.1, PK00244.1_3, PK07967.1_2, PK06770.2, PK03156.1, PK17291.5,
PK19145.1_8, PK19473.1, PK23533.1, PK26327.1, PK23418.1, PK11385.1, PK25743.1, PK14818.1, PK05373.1_2, PK02684.1_2, PK18391.1, PK00378.1, PK19954.1_2, PK26109.1_6, PK23342.1, PK07087.1, PK28442.1_4, PK04532.1_2, PK11018.3_13, PK28113.1, PK23384.2_2, PK10666.15_2, PK03653.1_2, PK01215.1_3, PK21598.2,
PK08941.1_2, PK19985.1_7, PK23328.1, PK08188.1_5, PK05003.2_3, PK03506.4_2, PK09135.1_2, PK04675.2, PK29508.1_3, PK04723.1_3, PK17726.1_8, PK05821.1, PK09248.1_6, PK01215.1, PK01586.6, PK09372.2, PK20070.1, PK02620.2, PK02204.1_2, PK00564.1_3, PK02175.1_2, PK16690.1_2, PK22887.1_4, PK23392.2, PK05417.3_2,
PK09543.1, PK01636.1, PK07614.1_3, PK10712.25, PK04532.1, PK08465.1_2, PK10051.1, PK29622.1_3, PK11287.1, PK03973.2, PK10029.1, PK00050.1_2, PK12226.1, PK05334.1, PK05404.1_3, PK16895.1_5, PK00908.1_2, PK17020.2, PK03506.2_3, PK18528.1_2, PK21512.1_3, PK06770.1, PK03251.1_3, PK01023.14_114, PK09855.2_2,
PK23005.1_2, PK19746.1, PK01961.1, PK12196.2_2, PK02511.1_3, PK04490.2, PK21999.1, PK11040.1, PK16491.2, PK09334.3, PK10009.1_2, PK12834.1_13, PK01918.2, PK13594.1, PK19389.2, PK17007.2, PK17944.1_3, PK09523.1_2, PK02987.4_151, PK00530.1, PK26742.1_3, PK08483.1, PK03609.1, PK23482.1_2, PK06145.1,
PK02865.1, PK01076.1, PK18797.1, PK07831.1_2, PK01081.2, PK28354.1_2, PK16735.9, PK25931.1_2, PK06394.1_2, PK16727.4_4, PK07543.1_2, PK09586.1_2, PK03365.2_2, PK11127.2, PK24609.1_3, PK08671.1, PK13041.1_9, PK23392.2_2, PK00354.2_2, PK26515.1, PK16675.2_2, PK15892.1_5, PK13406.1_2, PK00055.2, PK06084.1,
PK02987.4_217, PK14074.1_2, PK04663.1, PK23931.1, PK08908.1, PK21339.1, PK16195.1, PK22311.1, PK09952.8, PK17175.1_2, PK00101.2, PK11785.1_5, PK15857.3, PK21943.1, PK23640.1_2, PK10416.1_4, PK02530.2_4, PK15441.1, PK22414.1, PK16807.1_2, PK12094.2, PK10983.2_4, PK00103.1_3, PK00774.1, PK26754.1_3,
PK21512.1_2, PK19362.1, PK29041.1, PK04522.1, PK28719.1, PK09209.1, PK12597.1, PK22071.1_3, PK18016.1, PK11807.1, PK01778.1, PK07214.2, PK24050.1_6, PK25289.1_2, PK20618.1_2, PK13919.3, PK28719.1_2, PK18691.1, PK14728.1_3, PK01543.1_3, PK25272.1, PK22350.1_2, PK09646.1, PK09766.1, PK14831.1_2,
PK03922.2, PK22002.1, PK07258.1, PK16169.1, PK23254.1, PK19724.1_2, PK02514.1_3, PK01743.1, PK06728.1, PK22644.1_4, PK18136.1, PK07350.1_7, PK23602.1_3, PK09573.1_3, PK07684.2, PK16717.1, PK25893.1, PK07147.1, PK09855.1_3, PK09112.1_2, PK16643.1, PK28122.1_2, PK18272.1, PK18635.4, PK20935.1,
PK02088.1, PK02729.2, PK12581.2_2, PK00994.2_4, PK20763.1, PK29798.1, PK26794.1, PK10465.1, PK14548.1_45, PK11261.3_2, PK03541.2_2, PK00281.1_3, PK22348.1, PK22032.1, PK04743.1_2, PK26817.1, PK13582.5, PK19788.2_2, PK10175.1, PK17582.1_7, PK03940.1_4, PK06180.1_2, PK11401.1, PK24308.1_3, PK27874.1,
PK16015.1, PK27828.1, PK14887.1_2, PK21883.1, PK21193.1, PK00500.1, PK18344.1, PK05839.1_3, PK18204.1_2, PK07058.2, PK00865.2, PK08627.1, PK08144.2, PK29572.1, PK19767.1, PK10666.8, PK25195.1_3, PK04919.1_4, PK24715.1, PK13637.1_3, PK05416.1, PK09415.1_2, PK10102.1, PK14625.1, PK17824.1,
PK11452.2, PK12275.4_4, PK18250.1_2, PK02073.2_2, PK05224.1, PK17291.2_5, PK13663.1_2, PK23899.1, PK14107.1, PK12333.1, PK15332.1_7, PK17990.1, PK05812.1_2, PK25272.1_3, PK15340.1_2, PK16675.2_3, PK16687.1, PK14904.1_2, PK18652.1, PK26996.1, PK11546.1, PK02363.1, PK17217.1, PK11962.3_2, PK00275.4,
PK20365.1_2, PK03545.1_2, PK05855.1_4, PK27461.1, PK20611.1, PK28327.1_2, PK06179.2, PK24104.1_3, PK21567.1_3, PK11856.1_2, PK17315.1, PK23066.1, PK14812.1, PK11799.1, PK11066.3_3, PK13949.1_7, PK27084.1, PK24653.1_2, PK11201.1, PK05768.1_2, PK07894.1_5, PK26996.1_3, PK01495.1, PK05963.1_2, PK21416.1,
PK19724.1, PK02746.1_2, PK20940.1_3, PK22475.1, PK13679.1_2, PK17026.2_4, PK23299.1_9, PK16895.1, PK09030.1, PK28324.1, PK16637.1_3, PK28457.1_2, PK03433.2_3, PK14966.1_2, PK12547.1, PK14602.2_2, PK21091.1_2, PK26600.1, PK02525.1, PK01718.1, PK15323.2_2, PK00202.6, PK08250.2_3, PK14817.1, PK00305.3,
PK27075.1, PK19656.1_4, PK05153.1, PK00147.1, PK15101.1_2, PK29771.1, PK02739.1, PK13786.1, PK15190.2, PK29829.1_3, PK24743.1_2, PK13312.4_2, PK02814.1_2, PK08855.3, PK21048.1, PK12111.2_2, PK04090.2_2, PK03952.1_2, PK22224.1_2, PK28175.1_2, PK25399.1, PK03346.2, PK08024.1_2, PK11183.1_4, PK04657.1,
PK01633.1_4, PK05106.1_3, PK15373.1_2, PK05708.1, PK16489.1, PK09271.1, PK13895.1, PK06352.1, PK00031.1, PK17125.1_2, PK29572.1_2, PK17214.1_4, PK04387.1, PK13550.1_2, PK17577.1, PK22558.1_2, PK19952.1_3, PK05665.1_2, PK27473.1_2, PK00244.1_2, PK05616.2, PK14852.2, PK21883.1_2, PK02987.2_133, PK02890.1,
PK27070.1_368, PK13245.2, PK05734.1, PK16299.1_174, PK03355.1_2, PK24081.2, PK25427.1_2, PK25547.1, PK27656.1_3, PK08595.1_2, PK23015.1_2, PK07967.1, PK14425.2_2, PK12263.3, PK27496.1_2, PK18820.2, PK18635.2_3, PK02530.2, PK07764.1_2, PK11752.1, PK23506.1_2, PK22226.1_2, PK13355.1, PK13678.1, PK09248.1_3,
PK19788.1, PK03003.1, PK03726.1_2, PK12552.1, PK01618.6, PK06013.1_2, PK02987.2_104, PK15503.1_2, PK08931.2, PK13431.2, PK19721.1_2, PK17291.9_3, PK27656.2, PK16528.1_2, PK26138.1_3, PK23560.1_2, PK10587.2_3, PK28325.1_2, PK06122.1, PK10983.10, PK00407.1_3, PK17030.1, PK27138.1, PK23879.1, PK04100.2_2,
PK01023.14_109, PK18984.1, PK02430.2, PK10108.1, PK19511.1_2, PK02511.1, PK22199.1, PK26000.1_4, PK10924.2_2, PK10158.2_3, PK11895.1_2, PK13800.1_2, PK14047.1, PK24837.1_2, PK12321.1_3, PK28609.1_2, PK07569.2, PK10775.3_3, PK10179.1_2, PK17575.3_2, PK22634.1_3, PK18839.1, PK19196.1_2, PK09066.1_4, PK01696.2,
PK25293.1_126, PK20036.1_2, PK12400.8, PK09611.3_2, PK27138.1_4, PK10983.5_21, PK25066.1, PK00755.1_2, PK14769.1, PK15491.2_5, PK16778.1, PK20862.1, PK14061.1, PK12581.2, PK05812.1, PK24058.1, PK02555.1_2, PK24317.1, PK28418.1_65, PK17598.1_2, PK02163.4, PK10433.1, PK08250.1, PK02059.1, PK29536.1,
PK13634.2_2, PK29867.1, PK26127.1, PK25095.1, PK07198.3, PK27195.2_3, PK22592.1_2, PK10701.1_4, PK17175.1, PK04055.1_2, PK18135.1, PK18018.3_4, PK15921.1_2, PK25979.1, PK11860.2, PK04892.2_2, PK02052.1_2, PK14112.1_2, PK20521.1, PK14781.1_5, PK11508.3_2, PK18391.1_2, PK09215.1_3, PK07894.1_3, PK14305.1_2,
PK04839.1_2, PK19857.1_2, PK04678.1_2, PK01990.1, PK19049.1_3, PK08621.1, PK03204.1_2, PK09709.1, PK19414.1_2, PK16626.1, PK24224.1_2, PK14700.4, PK16051.1, PK09573.2, PK23349.1, PK28311.1_3, PK19507.1, PK13303.3, PK23861.1, PK25197.1_2, PK12911.1_3, PK10304.1, PK25055.1_4, PK11753.1, PK27910.1_3,
PK20786.1_3, PK00147.1_4, PK27910.1_2, PK17412.1_3, PK12660.1, PK02619.2, PK11972.1_2, PK26953.1, PK11590.2_3, PK18434.1_3, PK05603.1_3, PK20944.1, PK10351.1_2, PK05565.1_2, PK26666.1_2, PK26425.1, PK14535.1, PK03701.1, PK09664.1_4, PK10443.1_2, PK00138.2, PK23663.1_4, PK18249.4, PK25793.1, PK10638.1_5,
PK24797.1, PK14634.1, PK05357.1, PK02677.2_46, PK15575.2, PK03665.1_2, PK05226.1_2, PK23406.1, PK23384.1_3, PK24656.1, PK25189.1, PK05104.1, PK10626.1, PK22386.1_2, PK27115.1_3, PK13550.2_2, PK04861.3_3, PK19236.1_4, PK02907.2, PK10831.1_2, PK07908.1, PK02743.2, PK01822.5, PK02133.3_2, PK29798.1_2,
PK00147.2, PK06620.1, PK04650.1, PK27454.1, PK04336.2, PK19627.1, PK17523.1, PK21328.1, PK15251.1, PK21419.1_2, PK21329.1, PK14816.1_5, PK01098.1, PK08278.1_3, PK06462.1, PK29744.1, PK10239.4, PK28637.1_2, PK04795.1, PK19952.1_4, PK10666.13, PK05381.1, PK26305.1, PK16652.1, PK18259.1_3,
PK08524.2, PK06456.1_2, PK01513.1_2, PK03037.1, PK03629.1_2, PK12279.1_2, PK17861.2_2, PK20979.1_3, PK25200.1_2, PK25165.1, PK19145.1_12, PK15745.1_2, PK21055.1_2, PK06180.1_3, PK06138.2, PK15909.1, PK20538.2, PK26390.1, PK16276.1_3, PK01023.14_108, PK24765.1_2, PK23247.1, PK09415.1, PK18685.4, PK11408.1_3,
PK01710.3_3, PK23062.1_3, PK16421.8_2, PK05003.4, PK07592.2_5, PK17020.1, PK00159.1_4, PK21830.1_2, PK13773.2, PK17935.2, PK14599.1, PK05104.3, PK27647.1_2, PK10108.1_2, PK00622.1, PK05294.3_2, PK00944.1_3, PK25894.1, PK01368.1, PK22141.1, PK15528.1, PK11125.1, PK00062.1, PK12884.1_3, PK11408.1,
PK14807.4_2, PK18809.1, PK15351.3, PK16239.1, PK05172.4, PK01108.1_2, PK23030.1, PK12792.6, PK06623.1, PK25859.1_2, PK14634.1_2, PK10172.2, PK22511.1, PK16196.1_2, PK12905.1, PK00749.1, PK02868.1_2, PK17967.1_2, PK11281.2, PK22313.1_3, PK28052.1_2, PK11591.2, PK01495.1_2, PK19155.1_3, PK17481.1_2,
PK02980.3_2, PK19604.1_2, PK12891.1_10, PK00861.2, PK03861.7_2, PK10938.1_4, PK08435.1, PK02987.2_212, PK03365.1_2, PK09009.1, PK19257.1, PK22644.1_2, PK20890.1, PK08381.1, PK13055.1, PK02530.2_3, PK06262.1, PK25692.1, PK17985.2, PK01710.3_2, PK15158.1, PK14892.1_2, PK02373.1_2, PK08671.2, PK25472.1,
PK12825.1_2, PK26232.1_2, PK18711.1_4, PK02987.4_159, PK11805.1_3, PK29834.1_3, PK21585.1, PK19197.1, PK01906.1_3, PK02062.1_2, PK18519.1, PK09157.2_2, PK04297.1_2, PK18467.1, PK00522.2_2, PK19223.1, PK19628.1_3, PK09326.3_2, PK16299.1_360, PK15278.1, PK23476.1, PK23962.1_3, PK16169.4, PK01050.1, PK10158.1_7,
PK23363.1, PK26293.1, PK12884.1_5, PK01668.1_5, PK05683.1, PK07430.1_2, PK03825.1, PK00375.1, PK01696.1, PK19278.1, PK05417.2_2, PK11362.1, PK01950.1_2, PK23476.1_2, PK06013.2, PK21570.3, PK02711.1_4, PK00039.2, PK03370.1_2, PK28907.1_2, PK25102.1_2, PK14366.1_2, PK14483.1, PK17601.1_4, PK16735.2_3,
PK20731.1, PK10074.1_5, PK18809.1_2, PK03093.1, PK16968.1_2, PK05003.1_3, PK14316.1_2, PK01023.15, PK20455.1_2, PK08250.2, PK22734.1_2, PK13512.1_2, PK19320.1_2, PK26565.1, PK03567.1_2, PK03629.1, PK26519.1, PK10001.1_2, PK11281.7, PK02808.1, PK09593.1, PK05481.1_2, PK25928.1, PK25946.1, PK17301.1,
PK29027.1_2, PK17572.1_2, PK14887.1, PK28311.1_2, PK05747.1_4, PK24315.1, PK22056.1_6, PK16789.3, PK25189.1_2, PK22475.2, PK08299.3_2, PK01681.1, PK21940.1_2, PK03460.1_2, PK08486.1, PK10863.1, PK13621.1, PK09586.1_3, PK18542.1, PK25767.1_11, PK03973.1, PK02729.2_2, PK24227.1_2, PK04861.2_4, PK06691.2_2,
PK26733.1_2, PK08967.2_2, PK22527.1, PK26762.1, PK17519.1, PK00876.3, PK10963.6, PK12818.5, PK03866.1, PK10172.1, PK14803.2, PK03018.1, PK09138.1, PK21011.1_4, PK24695.2_2, PK19145.2_20, PK12137.1_3, PK28907.1, PK00055.3, PK23962.1_2, PK03273.1_2, PK28553.1_3, PK03571.1_3, PK00944.1, PK23330.1_2,
PK19240.1_2, PK07999.1, PK19511.2_2, PK10465.2, PK12088.1_3, PK16675.1_3, PK27604.1_3, PK02052.2_2, PK02697.1_4, PK28122.1_4, PK00244.2_2, PK27855.1_4, PK29158.1_5, PK13550.1, PK20261.1, PK00522.2, PK11604.1_2, PK00637.1_5, PK06341.1, PK12018.3, PK08381.1_3, PK19145.2_16, PK22124.1_3, PK07718.1, PK16551.1_2,
PK14397.2, PK04297.1_7, PK19637.1, PK28943.1, PK09569.2, PK16489.1_2, PK12817.1, PK09009.2_2, PK22090.1, PK02013.2, PK01513.1, PK05603.1_2, PK04162.1_2, PK20529.1, PK06013.1_3, PK29383.1, PK11599.1_4, PK03295.1_3, PK02890.1_2, PK15427.1, PK00410.3_4, PK11546.2, PK19196.1, PK03280.1, PK12572.1_3,
PK28418.1_92, PK17935.1, PK01303.4_2, PK02219.2, PK26814.1, PK14838.1_4, PK01023.15_4, PK19409.1, PK11771.2_4, PK04301.1_2, PK17343.3_2, PK17708.1_2, PK16897.13, PK09176.1_2, PK22695.2, PK27656.1, PK07968.1_3, PK08411.1, PK00159.1, PK04437.1_21, PK01028.7, PK05898.2, PK01800.1_2, PK03861.10, PK13703.2,
PK19027.1, PK06269.2, PK04029.2_6, PK10672.1, PK05031.1_2, PK18194.1_2, PK11962.3, PK21058.1_2, PK10582.1_2, PK12613.1, PK15599.1, PK09392.2, PK01266.1, PK05017.1_2, PK05839.1, PK24695.1, PK12022.1_2, PK23084.1, PK06693.2_2, PK02106.1, PK11596.1, PK03476.1_3, PK02019.1, PK19255.2, PK11203.1,
PK23186.1, PK19788.1_2, PK01224.1, PK16705.1, PK28588.1_2, PK04522.1_2, PK04429.1, PK16470.1, PK04100.1_4, PK15745.1, PK13662.1_2, PK23417.1_2, PK12431.1_2, PK11504.1, PK10193.1_3, PK27912.1_2, PK08228.1_2, PK10360.2_6, PK26600.1_2, PK17856.1, PK06064.2_3, PK16862.1, PK07885.1, PK07894.1_2, PK27099.1_3,
PK01023.14_3, PK00944.1_2, PK06804.1_2, PK12111.1_2, PK08452.1, PK01451.2, PK18267.1_2, PK02034.1_2, PK06828.1, PK10309.1_2, PK00076.1, PK07708.1_2, PK11958.1, PK22695.1, PK16171.1, PK00055.4_2, PK01530.4, PK07361.1, PK01493.1_4, PK13961.1_2, PK29829.1, PK19117.1_2, PK04861.1_4, PK21984.1, PK26990.1,
PK08464.1, PK05843.3, PK11829.1_22, PK23556.1_2, PK12495.1_4, PK08521.1, PK08645.1, PK18134.1, PK02126.1_2, PK22695.1_2, PK29051.1, PK02782.1_3, PK06835.1_3, PK13067.1_4, PK22143.1, PK07003.1_2, PK26742.1, PK28113.2, PK10371.1, PK00758.1, PK00075.1, PK00874.1, PK26404.1, PK16613.1_2, PK13064.3_3,
PK05003.2_2, PK24245.1, PK10638.1_4, PK23091.1_2, PK17938.1, PK19145.1_19, PK06551.2, PK04526.1_2, PK09653.5, PK14871.1_2, PK02761.1, PK01232.2, PK17519.1_2, PK16956.1_4, PK15101.2_2, PK19320.1, PK01158.1, PK24443.1, PK25980.1_2, PK00500.1_2, PK16491.1, PK13584.1_2, PK16910.1, PK09859.2, PK15735.1_4,
PK23953.1, PK01383.1, PK23663.2_2, PK27912.1, PK14440.2_2, PK23593.1, PK16390.1, PK10718.1_3, PK17123.1, PK01278.1, PK08412.1_2, PK27654.1, PK04256.3_3, PK28052.1_4, PK08278.1_2, PK27070.1_597, PK01012.3, PK09073.1_2, PK22019.1_2, PK02640.4, PK26457.1, PK19702.1, PK02291.2, PK20599.2, PK22644.2_2,
PK11716.1, PK01023.14_101, PK29326.1_2, PK06647.1_2, PK15234.1_2, PK21839.1_3, PK25195.2, PK01665.3_2, PK17214.2, PK16895.1_2, PK14602.2, PK15086.1_2, PK15491.1_6, PK18634.1_4, PK29158.1_3, PK10100.1_3, PK05547.1, PK06714.1, PK09547.1_2, PK16897.2_2, PK01916.1, PK17240.2, PK25066.1_2, PK27368.1_3, PK12641.3

Regulon: PK12630.1 targets
